Organism: Caldibacillus debilis GB1. Proteins placed by automatic annotation (unreviewed entries).

Sub-pathway: 7,8-dihydroneopterin triphosphate from GTP
Step 1 of 1: GTP cyclohydrolase I (EC 3.5.4.16). Genes: folE (Cdeb_00866, A0A420VEN5)
  GTP + H2O = 7,8-dihydroneopterin 3'-triphosphate + formate + H(+) [RHEA:17473]

Pathway: 7,8-dihydroneopterin triphosphate biosynthesis (cofactor biosynthesis) in Caldibacillus debilis GB1.
